FAD biosynthesis in Neoundibacterium parvum

Class: Cofactor biosynthesis. Proteins placed by automatic annotation (unreviewed entries).

Sub-pathway: FAD from FMN
Step 1 of 1: FAD synthase (EC 2.7.7.2); riboflavin kinase (EC 2.7.1.26). Genes: EJN92_21170 (A0A3S9HQE8)
  FMN + ATP + H(+) = FAD + diphosphate [RHEA:17237]
  riboflavin + ATP = FMN + ADP + H(+) [RHEA:14357]
